Organism: Steinernema glaseri. Proteins placed by automatic annotation (unreviewed entries).

Sub-pathway: (S)-dihydroorotate from bicarbonate
Step 1 of 3: carbamoyl-phosphate synthase (ammonia) (EC 6.3.4.16). Genes: A0A1I7Y0I7, A0A1I8AAA2
  hydrogencarbonate + NH4(+) + 2 ATP = carbamoyl phosphate + 2 ADP + phosphate + 2 H(+) [RHEA:18029]
Step 2 of 3: aspartate carbamoyltransferase (EC 2.1.3.2); carbamoyl-phosphate synthase (glutamine-hydrolyzing) (EC 6.3.5.5); dihydroorotase (EC 3.5.2.3); carbamoyl-phosphate synthase (ammonia) (EC 6.3.4.16); glutaminase (EC 3.5.1.2). Genes: A0A1I7XW06
  carbamoyl phosphate + L-aspartate = N-carbamoyl-L-aspartate + phosphate + H(+) [RHEA:20013]
  hydrogencarbonate + L-glutamine + 2 ATP + H2O = carbamoyl phosphate + L-glutamate + 2 ADP + phosphate + 2 H(+) [RHEA:18633]
  (S)-dihydroorotate + H2O = N-carbamoyl-L-aspartate + H(+) [RHEA:24296]
  hydrogencarbonate + NH4(+) + 2 ATP = carbamoyl phosphate + 2 ADP + phosphate + 2 H(+) [RHEA:18029]
  L-glutamine + H2O = L-glutamate + NH4(+) [RHEA:15889]

Sub-pathway: orotate from (S)-dihydroorotate (quinone route)
Step 1 of 1: dihydroorotate dehydrogenase (quinone) (EC 1.3.5.2). Genes: A0A1I8AIK6, A0A1I8AJD2
  (S)-dihydroorotate + a quinone = orotate + a quinol [RHEA:30187]

Sub-pathway: UMP from orotate
Step 2 of 2: orotidine-5'-phosphate decarboxylase (EC 4.1.1.23). Genes: A0A1I8ACL0
  orotidine 5'-phosphate + H(+) = UMP + CO2 [RHEA:11596]

Not placed at a step:
Other members. Genes: A0A1I7Y599, A0A1I7YV25, A0A1I8ANF5

Pathway: UMP biosynthesis via de novo pathway (pyrimidine metabolism) in Steinernema glaseri.
